Galactose metabolism in Paenilisteria rocourtiae

Class: Carbohydrate metabolism. Proteins placed by automatic annotation (unreviewed entries).

Member: galactokinase (EC 2.7.1.6). Genes: galK (DFP96_10880, A0A4V3DPI6)
  alpha-D-galactose + ATP = alpha-D-galactose 1-phosphate + ADP + H(+) [RHEA:13553]
Member: UDP-glucose--hexose-1-phosphate uridylyltransferase (EC 2.7.7.12). Genes: galT (DFP96_10882, A0A4R6ZJG0)
  alpha-D-galactose 1-phosphate + UDP-alpha-D-glucose = alpha-D-glucose 1-phosphate + UDP-alpha-D-galactose [RHEA:13989]
Member: UDP-glucose 4-epimerase (EC 5.1.3.2). Genes: DFP96_10881 (A0A4R6ZJ74)
  UDP-alpha-D-glucose = UDP-alpha-D-galactose [RHEA:22168]
